EMBL GEMs Agarivorans gilvus WH0801: Methionine Metabolism
Organism: Agarivorans gilvus WH0801
16 reactions and 15 genes.
The model file names no subsystems; reactions are grouped by the subsystem or pathway that their identifiers have in BiGG, VMH, KEGG or MetaCyc, so a group may be only a fragment of its pathway.

1. Adenosylhomocysteinase, EC 3.3.1.1
   S-Adenosyl-L-homocysteine + H2O ⇌ Adenosine + L-Homocysteine  (cytosol)
   Genes: WP_055732649.1

2. Methionine synthase, EC 2.1.1.13
   5-Methyltetrahydrofolate + L-Homocysteine → H+ + L-Methionine + 5,6,7,8-Tetrahydrofolate  (cytosol)
   Genes: WP_055734323.1

3. Methionine adenosyltransferase, EC 2.5.1.6
   ATP + H2O + L-Methionine → S-Adenosyl-L-methionine + Phosphate + Diphosphate  (cytosol)
   Genes: WP_055732734.1

4. Methionine oxidation (spontaneous)
   Hydrogen peroxide + L-Methionine → H2O + L-Methionine Sulfoxide  (cytosol)
   Genes: none (spontaneous)

5. L-methionine-S-oxide reductase, EC 1.8.4.14
   L-Methionine Sulfoxide + Reduced thioredoxin → H2O + L-Methionine + Oxidized thioredoxin  (cytosol)
   Genes: (WP_055731879.1 and WP_055733641.1) or (WP_055731879.1 and WP_055735087.1)

6. Methionine oxidation 2 (spontaneous)
   Hydrogen peroxide + L-Methionine → H2O + L-methionine-R-sulfoxide  (cytosol)
   Genes: none (spontaneous)

7. L-methionine-R-sulfoxide reductase, EC 1.8.4.14
   L-methionine-R-sulfoxide + Reduced thioredoxin → H2O + L-Methionine + Oxidized thioredoxin  (cytosol)
   Genes: (WP_055731778.1 and WP_055733641.1) or (WP_055731778.1 and WP_055735087.1)

8. METS, EC 2.1.1.13
   5-Methyltetrahydrofolate + L-Homocysteine → L-Methionine + 5,6,7,8-Tetrahydrofolate  (cytosol)
   Genes: WP_055734323.1

9. S-adenosylhomocysteine nucleosidase, EC 3.2.2.9
   S-Adenosyl-L-homocysteine + H2O → Adenine + S-Ribosyl-L-homocysteine  (cytosol)
   Genes: WP_055732653.1 or WP_055734131.1

10. S-ribosylhomocysteine cleavage enzyme, EC 4.4.1.21
   S-Ribosyl-L-homocysteine → 4,5-dihydroxy-2,3-pentanedione + L-Homocysteine  (cytosol)
   Genes: WP_055732334.1

11. 4,5-dihydroxy-2,3-pentanedione cyclization (spontaneous)
   4,5-dihydroxy-2,3-pentanedione → H2O + 4-hydroxy-5-methyl-3(2H)-furanone  (cytosol)
   Genes: none (spontaneous)

12. Homoserine O trans acetylase, EC 2.3.1.31
   Acetyl-CoA + L-Homoserine ⇌ Coenzyme A + O Acetyl L homoserine  (cytosol)

13. O acetylhomoserine  thiol  lyase, EC 2.5.1.49
   Hydrogen sulfide + O Acetyl L homoserine → Acetate + H+ + L-Homocysteine  (cytosol)
   Genes: WP_055733576.1 or WP_055734737.1

14. Homoserine O-succinyltransferase, EC 2.3.1.46
   L-Homoserine + Succinyl-CoA → Coenzyme A + O-Succinyl-L-homoserine  (cytosol)
   Genes: WP_055733907.1

15. O-succinylhomoserine lyase (L-cysteine), EC 2.5.1.48
   L-Cysteine + O-Succinyl-L-homoserine → L-Cystathionine + H+ + Succinate  (cytosol)
   Genes: WP_055733882.1

16. Cystathionine b-lyase, EC 4.4.1.8
   L-Cystathionine + H2O → L-Homocysteine + Ammonium + Pyruvate  (cytosol)
   Genes: WP_055731996.1